Isomerases: racemases and epimerases (EC 5.1) in the metabolic network seed_Seed176299_3 of Agrobacterium fabrum (strain C58 / ATCC 33970) (Agrobacterium tumefaciens (strain C58))

- glutamate racemase (rxn00193): D-glutamate <=> L-glutamate [cytoplasm]. Genes: peg.226. EC 5.1.1.3
- Methylmalonyl-CoA epimerase (rxn01996): (S)-methylmalonyl-CoA <=> (R)-methylmalonyl-CoA [cytoplasm]. Genes: peg.4086. EC 5.1.99.1
- D-Ribulose-5-phosphate 3-epimerase (rxn01116): D-ribulose 5-phosphate <=> D-xylulose 5-phosphate [cytoplasm]. Genes: peg.198. EC 5.1.3.1
- D-glucose 1-epimerase (rxn01171): beta-D-glucose <=> D-glucose [cytoplasm]. Genes: peg.2008. EC 5.1.3.3
- ADP-D-glycero-D-manno-heptose 6-epimerase (rxn03511): ADP-D-glycero-beta-D-manno-heptose <=> ADP-L-glycero-beta-D-manno-heptose [cytoplasm]. EC 5.1.3.20
- (S)-3-Hydroxybutanoyl-CoA 3-epimerase (rxn02345): (3S)-3-hydroxybutanoyl-CoA <=> (3R)-3-hydroxybutanoyl-CoA [cytoplasm]. Genes: peg.1395. EC 5.1.2.3
- dTDP-4-dehydro-6-deoxy-D-glucose 3,5-epimerase (rxn02000): dTDP-4-dehydro-beta-L-rhamnose <=> dTDP-4-dehydro-6-deoxy-alpha-D-glucose [cytoplasm]. Genes: peg.2951 or peg.4562. EC 5.1.3.13
- UDP-N-acetyl-D-glucosamine 4-epimerase (rxn00295): UDP-N-acetyl-alpha-D-galactosamine <=> UDP-N-acetyl-alpha-D-glucosamine [cytoplasm]. Genes: peg.323 or peg.3053 or peg.1446 or peg.2675 or peg.3326 or peg.3477 or peg.3664 or peg.4564 or peg.5089. EC 5.1.3.2, 5.1.3.7
- UDP-glucose 4-epimerase (rxn00214): UDP-alpha-D-galactose <=> UDP-alpha-D-glucose [cytoplasm]. Genes: peg.323 or peg.3053 or peg.1446 or peg.2675 or peg.3326 or peg.3477 or peg.3664 or peg.4564 or peg.5089. EC 5.1.3.2
- N-acetyl-D-glucosamine 2-epimerase (rxn00897): N-acetyl-D-mannosamine <=> N-acetyl-D-glucosamine [cytoplasm]. Genes: peg.13. EC 5.1.3.8
- alanine racemase (rxn00283): D-alanine <=> L-alanine [cytoplasm]. Genes: peg.2180 or peg.3392. EC 5.1.1.1
- LL-2,6-Diaminoheptanedioate 2-epimerase (rxn01974): meso-2,6-diaminopimelate <=> (2S,6S)-2,6-diaminopimelate [cytoplasm]. Genes: peg.1925. EC 5.1.1.7
